Biosynthesis of unsaturated fatty acids in Hungatella effluvii (metagenomic species pangenome msp_0024)
Subsystem of Gut microbiome atlas model msp_0024, a genome-scale metabolic model of Hungatella effluvii (metagenomic species pangenome msp_0024). It holds 11 reactions.
The model file names no subsystems; reactions are grouped by the subsystem or pathway that their identifiers have in BiGG, VMH, KEGG or MetaCyc, so a group may be only a fragment of its pathway.

- NADPH + H+ + 3-Oxostearoyl-CoA → NADP + 3-Hydroxystearoyl-CoA in the cytosol. rxn07573 (EC 1.1.1.-), no gene assigned.
- H2O + strcoa → CoA + H+ + ocdca in the cytosol. fatty-acid-CoA thioesterase (octadecanoate) (EC 3.1.2.2), no gene assigned.
- H2O + Icosanoyl-CoA → CoA + H+ + Arachidic acid in the cytosol. Icosanoyl-CoA hydrolase (EC 3.1.2.2), no gene assigned.
- H2O + Oleoyl-CoA → CoA + H+ + Oleate in the cytosol. Oleoyl-CoA hydrolase (EC 3.1.2.2), no gene assigned.
- H2O + Linoleoyl-CoA → CoA + H+ + Linoleate in the cytosol. Linoleoyl-CoA hydrolase (EC 3.1.2.2), no gene assigned.
- H2O + alpha-Linolenoyl-CoA → CoA + H+ + Linolenate in the cytosol. rxn11713 (EC 3.1.2.2), no gene assigned.
- H2O + (5Z,8Z,11Z,14Z,17Z)-Icosapentaenoyl-CoA → CoA + H+ + Eicosapentaenoic acid in the cytosol. rxn11714 (EC 3.1.2.2), no gene assigned.
- H2O + (4Z,7Z,10Z,13Z,16Z,19Z)-Docosahexaenoyl-CoA → CoA + H+ + Docosahexaenoic acid in the cytosol. rxn11715 (EC 3.1.2.2), no gene assigned.
- H2O + gamma-Linolenoyl-CoA → CoA + H+ + Gamolenic acid in the cytosol. rxn11716 (EC 3.1.2.2), no gene assigned.
- H2O + 8,11,14-Icosatrienoyl-CoA → CoA + H+ + 8,11,14-Icosatrienoate in the cytosol. rxn11717 (EC 3.1.2.2), no gene assigned.
- H2O + Arachidonyl-CoA → CoA + H+ + Arachidonate in the cytosol. rxn11718 (EC 3.1.2.2), no gene assigned.